One subsystem of EMBL GEMs Mycobacterium longobardum DSM 45394, a genome-scale metabolic model of Mycobacterium longobardum DSM 45394: 55 reactions and 33 genes.
The model file names no subsystems; reactions are grouped by the subsystem or pathway that their identifiers have in BiGG, VMH, KEGG or MetaCyc, so a group may be only a fragment of its pathway.

1. 2 Phosphoglycolate transport inout via proton symport
   H+ [extracellular space] + 2-Phosphoglycolate [extracellular space] <-> 2-Phosphoglycolate [cytosol] + H+ [cytosol]

2. L arabinitol transport via passive diffusion
   L Arabinitol [extracellular space] <-> L Arabinitol [cytosol]

3. ACYSBMNt
   Acetyl-cystine-bimane [cytosol] <-> Acetyl-cystine-bimane [extracellular space]

4. L asparagine reversible transport via proton symport
   L-Asparagine [extracellular space] + H+ [extracellular space] <-> L-Asparagine [cytosol] + H+ [cytosol]
   Genes: WP_085265737.1

5. Beta Alanine transport in via proton symport
   Beta-Alanine [extracellular space] + H+ [extracellular space] -> Beta-Alanine [cytosol] + H+ [cytosol]
   Genes: WP_085265173.1

6. BMNt
   Bimane [cytosol] <-> Bimane [extracellular space]

7. Butanesulfonate transport via ABC system
   ATP [cytosol] + H2O [cytosol] + Butanesulfonate [extracellular space] -> ADP [cytosol] + H+ [cytosol] + Phosphate [cytosol] + Butanesulfonate [cytosol]

8. Cadmium transport out via ABC system, EC 3.6.3.46
   ATP [cytosol] + Cadmium [cytosol] + H2O [cytosol] -> ADP [cytosol] + H+ [cytosol] + Phosphate [cytosol] + Cadmium [extracellular space]
   Genes: WP_080691774.1 or WP_085266797.1

9. Cadminum transport out via antiport
   Cadmium [cytosol] + H+ [extracellular space] + Potassium [extracellular space] -> H+ [cytosol] + Potassium [cytosol] + Cadmium [extracellular space]
   Genes: WP_085263293.1

10. Choline sulfate transport in via ABC system
   ATP [cytosol] + H2O [cytosol] + Choline sulfate [extracellular space] -> ADP [cytosol] + H+ [cytosol] + Phosphate [cytosol] + Choline sulfate [cytosol]

11. Citrate transport in via Ni complex
   Citrate [extracellular space] + H+ [extracellular space] + Nickel [extracellular space] -> Citrate [cytosol] + H+ [cytosol] + Nickel [cytosol]

12. CMP transport inout via proton symport
   CMP [extracellular space] + H+ [extracellular space] <-> CMP [cytosol] + H+ [cytosol]

13. Cobalt (Co+2) transport via diffusion (extracellular to cytoplasm)
   Co2+ [cytosol] <-> Co2+ [extracellular space]
   Genes: WP_085266996.1

14. Crotonobetaine transport in via ABC system
   ATP [cytosol] + H2O [cytosol] + Crotonobetaine [extracellular space] -> ADP [cytosol] + Crotonobetaine [cytosol] + H+ [cytosol] + Phosphate [cytosol]

15. Diacetyl transport out via proton antiport
   H+ [extracellular space] + Diacetyl [cytosol] -> H+ [cytosol] + Diacetyl [extracellular space]

16. D-serine transport via proton symport
   H+ [extracellular space] + D-Serine [extracellular space] <-> H+ [cytosol] + D-Serine [cytosol]

17. Ethanesulfonate transport via ABC system
   ATP [cytosol] + H2O [cytosol] + Ethanesulfonate [extracellular space] -> ADP [cytosol] + H+ [cytosol] + Phosphate [cytosol] + Ethanesulfonate [cytosol]

18. Iron (II) transport via ABC system
   ATP [cytosol] + H2O [cytosol] + Fe2+ [extracellular space] -> ADP [cytosol] + Fe2+ [cytosol] + H+ [cytosol] + Phosphate [cytosol]
   Genes: WP_085263857.1 or WP_085264275.1 or (WP_085263497.1 and WP_085263498.1)

19. Iron (III) transport via ABC system, EC 3.6.3.30
   ATP [cytosol] + H2O [cytosol] + Fe3+ [extracellular space] -> ADP [cytosol] + Fe3+ [cytosol] + H+ [cytosol] + Phosphate [cytosol]
   Genes: WP_085263497.1 and WP_085263498.1

20. Folate transport via proton simport
   H+ [extracellular space] + Folate [extracellular space] <-> H+ [cytosol] + Folate [cytosol]

21. D galactose transport in via proton symport
   D-Galactose [extracellular space] + H+ [extracellular space] -> D-Galactose [cytosol] + H+ [cytosol]
   Genes: WP_085266899.1

22. D-glucose transport via ABC system, EC 3.6.3.17
   ATP [cytosol] + H2O [cytosol] + D-Glucose [extracellular space] -> ADP [cytosol] + D-Glucose [cytosol] + H+ [cytosol] + Phosphate [cytosol]
   Genes: WP_085266056.1 and WP_085266057.1 and WP_085266058.1

23. Glycine betaine transport via proton symport, reversible
   Glycine betaine [extracellular space] + H+ [extracellular space] <-> Glycine betaine [cytosol] + H+ [cytosol]

24. Glycogen transport in
   Glycogen [extracellular space] -> Glycogen [cytosol]

25. Hexanesulfonate transport via ABC system
   ATP [cytosol] + H2O [cytosol] + Hexanesulfonate [extracellular space] -> ADP [cytosol] + H+ [cytosol] + Phosphate [cytosol] + Hexanesulfonate [cytosol]

26. Ydroxyphenylacetate transport in via proton symporter
   H+ [extracellular space] + 4-Hydroxyphenylacetate [extracellular space] <-> H+ [cytosol] + 4-Hydroxyphenylacetate [cytosol]
   Genes: WP_085265902.1

27. Isethionate transport via ABC system
   ATP [cytosol] + H2O [cytosol] + Isethionate [extracellular space] -> ADP [cytosol] + H+ [cytosol] + Phosphate [cytosol] + Isethionate [cytosol]

28. Lactose transport via ABC system (import)
   ATP [cytosol] + H2O [cytosol] + Lactose [extracellular space] -> ADP [cytosol] + H+ [cytosol] + Lactose [cytosol] + Phosphate [cytosol]
   Genes: WP_085263445.1 and WP_085263448.1 and WP_085263551.1

29. L LACt3
   L-Lactate [cytosol] + H+ [extracellular space] -> H+ [cytosol] + L-Lactate [extracellular space]
   Genes: WP_085267043.1

30. Maltose transport via ABC system, EC 3.6.3.19
   ATP [cytosol] + H2O [cytosol] + Maltose [extracellular space] -> ADP [cytosol] + H+ [cytosol] + Maltose [cytosol] + Phosphate [cytosol]
   Genes: WP_085266056.1 and WP_085266057.1 and WP_085266058.1

31. MALTHPabc
   ATP [cytosol] + H2O [cytosol] + Maltoheptaose [extracellular space] -> ADP [cytosol] + H+ [cytosol] + Maltoheptaose [cytosol] + Phosphate [cytosol]
   Genes: WP_085266056.1 and WP_085266057.1 and WP_085266058.1

32. Magnesium transport in/out via permease (no H+)
   Magnesium [extracellular space] -> Magnesium [cytosol]
   Genes: WP_085266063.1 or WP_085266996.1

33. Manganese transport in via proton symport
   H+ [extracellular space] + Mn2+ [extracellular space] -> H+ [cytosol] + Mn2+ [cytosol]
   Genes: WP_085263323.1

34. Nickel transport via ABC system, EC 3.6.3.24
   ATP [cytosol] + H2O [cytosol] + Nickel [extracellular space] -> ADP [cytosol] + H+ [cytosol] + Nickel [cytosol] + Phosphate [cytosol]

35. Nitrate transport in via nitrite antiport
   Nitrite [cytosol] + Nitrate [extracellular space] -> Nitrate [cytosol] + Nitrite [extracellular space]
   Genes: WP_085264443.1

36. O-antigen unit (O5) translocase
   H+ [periplasm] + Undecaprenyl diphosphate galactose-rhamnose-mannose-abequose-acetyl [cytosol] -> H+ [cytosol] + Undecaprenyl diphosphate galactose-rhamnose-mannose-abequose-acetyl [periplasm]

37. O-antigen unit (O5) translocase
   Undecaprenyl diphosphate galactose-rhamnose-mannose-abequose-acetyl [periplasm] -> Undecaprenyl diphosphate galactose-rhamnose-mannose-abequose-acetyl [extracellular space]

38. Pdima translocase
   Phthiocerol dimycocerosate A (Mtb) [cytosol] -> Phthiocerol dimycocerosate A (Mtb) [extracellular space]
   Genes: WP_085263805.1

39. Phosphate transport via ABC system, EC 3.6.3.27
   ATP [cytosol] + H2O [cytosol] + Phosphate [extracellular space] -> ADP [cytosol] + H+ [cytosol] + 2 Phosphate [cytosol]
   Genes: WP_085264713.1

40. Ppdima translocase
   Phenol phthiocerol dimycocerosate (Mtb) [cytosol] -> Phenol phthiocerol dimycocerosate (Mtb) [extracellular space]
   Genes: WP_085263805.1

41. D-ribose transport via ABC system, EC 3.6.3.17
   ATP [cytosol] + H2O [cytosol] + D-Ribose [extracellular space] -> ADP [cytosol] + H+ [cytosol] + Phosphate [cytosol] + D-Ribose [cytosol]
   Genes: WP_085266056.1 and WP_085266057.1 and WP_085266058.1

42. SKMt2
   H+ [extracellular space] + Shikimate [extracellular space] <-> H+ [cytosol] + Shikimate [cytosol]
   Genes: WP_085263869.1

43. Spermidine transport in via proton symport
   H+ [periplasm] + Spermidine [periplasm] -> H+ [cytosol] + Spermidine [cytosol]

44. Sulfur diffusion
   Sulfur [extracellular space] <-> Sulfur [cytosol]
   Genes: none (spontaneous)

45. Sulfoacetate transport via ABC system
   ATP [cytosol] + H2O [cytosol] + Sulfoacetate [extracellular space] -> ADP [cytosol] + H+ [cytosol] + Phosphate [cytosol] + Sulfoacetate [cytosol]

46. Sulfate transport via ABC system, EC 3.6.3.25
   ATP [cytosol] + H2O [cytosol] + Sulfate [extracellular space] -> ADP [cytosol] + H+ [cytosol] + Phosphate [cytosol] + Sulfate [cytosol]
   Genes: WP_085263514.1 and WP_085263515.1 and WP_085263516.1 and WP_085263517.1

47. Tartrate/succinate antiporter
   Succinate [cytosol] + L-tartrate [extracellular space] <-> L-tartrate [cytosol] + Succinate [extracellular space]
   Genes: WP_085265902.1

48. Thymine transport inout via proton symport
   H+ [extracellular space] + Thymine [extracellular space] <-> H+ [cytosol] + Thymine [cytosol]

49. Trehalose  transport via ABC system
   ATP [cytosol] + H2O [cytosol] + Trehalose [extracellular space] -> ADP [cytosol] + H+ [cytosol] + Phosphate [cytosol] + Trehalose [cytosol]
   Genes: WP_085266056.1 and WP_085266057.1 and WP_085266058.1

50. Thiosulfate transport via ABC system, EC 3.6.3.25
   ATP [cytosol] + H2O [cytosol] + Thiosulfate [extracellular space] -> ADP [cytosol] + H+ [cytosol] + Phosphate [cytosol] + Thiosulfate [cytosol]
   Genes: WP_085263514.1 and WP_085263515.1 and WP_085263516.1 and WP_085263517.1

51. D-xylose transport via ABC system
   ATP [cytosol] + H2O [cytosol] + D-Xylose [extracellular space] -> ADP [cytosol] + H+ [cytosol] + Phosphate [cytosol] + D-Xylose [cytosol]
   Genes: WP_085266056.1 and WP_085266057.1 and WP_085266058.1

52. Citrate transport in via Zn complex
   Citrate [extracellular space] + H+ [extracellular space] + Zinc [extracellular space] -> Citrate [cytosol] + H+ [cytosol] + Zinc [cytosol]

53. Zinc transport out via antiport
   Zinc [cytosol] + H+ [extracellular space] + Potassium [extracellular space] -> H+ [cytosol] + Potassium [cytosol] + Zinc [extracellular space]
   Genes: WP_085263293.1

54. Copper transport via ABC system, EC 3.6.3.4
   ATP [cytosol] + H2O [cytosol] + Cu2+ [extracellular space] -> ADP [cytosol] + Cu2+ [cytosol] + H+ [cytosol] + Phosphate [cytosol]
   Genes: WP_085264934.1

55. Copper export via ATPase, EC 3.6.3.4
   ATP [cytosol] + Cu2+ [cytosol] + H2O [cytosol] -> ADP [cytosol] + H+ [cytosol] + Phosphate [cytosol] + Cu2+ [extracellular space]
   Genes: WP_046285507.1 or WP_085264934.1 or WP_085266304.1 or WP_085267012.1

Genes: WP_085265737.1, WP_085265173.1, WP_080691774.1, WP_085266797.1, WP_085263293.1, WP_085266996.1, WP_085264934.1, WP_046285507.1, WP_085266304.1, WP_085267012.1, WP_085263857.1, WP_085264275.1, WP_085263497.1, WP_085263498.1, WP_085266899.1, WP_085266056.1, WP_085266057.1, WP_085266058.1, WP_085265902.1, WP_085263445.1, WP_085263448.1, WP_085263551.1, WP_085267043.1, WP_085266063.1, WP_085263323.1, WP_085264443.1, WP_085263805.1, WP_085264713.1, WP_085263869.1, WP_085263514.1, WP_085263515.1, WP_085263516.1, WP_085263517.1

Subsystem: Transport